CDP-diacylglycerol biosynthesis in Porphyromonas gingivicanis

Class: Phospholipid metabolism. Proteins placed by automatic annotation (unreviewed entries).

Sub-pathway: CDP-diacylglycerol from sn-glycerol 3-phosphate
Step 3 of 3: phosphatidate cytidylyltransferase (EC 2.7.7.41). Genes: HQ36_01960 (A0A0A2G7L3)
  a 1,2-diacyl-sn-glycero-3-phosphate + CTP + H(+) = a CDP-1,2-diacyl-sn-glycerol + diphosphate [RHEA:16229]
